Organism: Saccharomyces cerevisiae S288C

Components:
1. SHE9 (Sensitive to high expression protein 9, mitochondrial, UniProt Q04172)
2. OMS1 (Methyltransferase OMS1, mitochondrial, UniProt Q06668)

Evidence: machine learning method evidence used in automatic assertion (ECO:0008004)

Complex: Predicted complex OMS1-SHE9
Complex Portal accession: CPX-26871